A KEGG organism pathway
Organism: Brassica napus (rape) (Eukaryotes > Plants > Eudicots > Mustard family)
Derived from the reference map by orthology, which does not show that the pathway is active here.

Genes:
106355793: guanine nucleotide-binding protein subunit beta [K04536]
106361031: guanine nucleotide-binding protein subunit beta [K04536]
106428756: guanine nucleotide-binding protein subunit beta [K04536]
106434467: guanine nucleotide-binding protein subunit beta [K04536]
111200422: guanine nucleotide-binding protein subunit beta [K04536]
111207516: guanine nucleotide-binding protein subunit beta-like [K04536]
106371764: heptahelical transmembrane protein 1-like [K07297]
106384397: heptahelical transmembrane protein 4 [K07297]
106434439: heptahelical transmembrane protein 2 [K07297]
106439491: heptahelical transmembrane protein 1-like [K07297]
125603703: heptahelical transmembrane protein 4 [K07297]

The pathway described above: Hormone signaling - Brassica napus (rape)
KEGG pathway bna04081
Class: Environmental Information Processing > Signaling molecules and interaction
